Reactions with no subsystem in unclassified Clostridiales 5 (metagenomic species pangenome msp_0319) (part 3 of 3)
Subsystem of Gut microbiome atlas model msp_0319, a genome-scale metabolic model of unclassified Clostridiales 5 (metagenomic species pangenome msp_0319). It holds 507 reactions.

- NADPH + H+ + 3-oxo-cis-myristol-7-eoyl-[acyl-carrier protein] => NADP + (R)-3-hydroxy-cis-myristol-7-eoyl-[acyl-carrier protein] in the cytosol. 3-oxoacyl-[acyl-carrier-protein] reductase (n-C14:1) (EC 1.1.1.100), no gene assigned.
- H+ + Malonyl-acyl-carrierprotein- + Tetradecenoyl-ACP => CO2 + ACP + 3-oxo-cis-palm-9-eoyl-[acyl-carrier protein] in the cytosol. 3-oxoacyl-[acyl-carrier-protein] synthase (n-C16:1) (EC 2.3.1.41), no gene assigned.
- NADPH + H+ + 3-oxo-cis-palm-9-eoyl-[acyl-carrier protein] => NADP + (R)-3-hydroxy-cis-palm-9-eoyl-[acyl-carrier protein] in the cytosol. 3-oxoacyl-[acyl-carrier-protein] reductase (n-C16:1) (EC 1.1.1.100), no gene assigned.
- H+ + Malonyl-acyl-carrierprotein- + Palmitoyl-ACP => CO2 + ACP + 3-Oxooctadecanoyl-[acyl-carrier protein] in the cytosol. 3-oxoacyl-[acyl-carrier-protein] synthase (n-C18:0) (EC 2.3.1.41), no gene assigned.
- NADPH + H+ + 3-Oxooctadecanoyl-[acyl-carrier protein] => NADP + R-3-Hydroxyoctadecanoyl-acyl-carrierprotein- in the cytosol. 3-oxoacyl-[acyl-carrier-protein] reductase (n-C18:0) (EC 1.1.1.100), no gene assigned.
- H+ + Malonyl-acyl-carrierprotein- + Hexadecenoyl-ACP => CO2 + ACP + 3-oxo-cis-vacc-11-enoyl-[acyl-carrier protein] in the cytosol. 3-oxoacyl-[acyl-carrier-protein] synthase (n-C18:1) (EC 2.3.1.41), no gene assigned.
- NADPH + H+ + 3-oxo-cis-vacc-11-enoyl-[acyl-carrier protein] => NADP + (R)-3-hydroxy-cis-vacc-11-enoyl-[acyl-carrier protein] in the cytosol. 3-oxoacyl-[acyl-carrier-protein] reductase (n-C18:1) (EC 1.1.1.100), no gene assigned.
- H2O + Arbutin-6P => D-glucose-6-phosphate + Quinol in the cytosol. Arbutin 6-phosphate glucohydrolase (EC 3.2.1.86), no gene assigned.
- ATP + 1,2-Diacyl-sn-glycerol didodecanoyl => ADP + 1,2-didodecanoyl-sn-glycerol 3-phosphate in the cytosol. diacylglycerol kinase (n-C12:0) (EC 2.7.1.107), no gene assigned.
- ATP + 1,2-Diacyl-sn-glycerol ditetradecanoyl => ADP + 1,2-ditetradecanoyl-sn-glycerol 3-phosphate in the cytosol. diacylglycerol kinase (n-C14:0) (EC 2.7.1.107), no gene assigned.
- ATP + 1,2-Diacyl-sn-glycerol ditetradec-7-enoyl => ADP + 1,2-ditetradec-7-enoyl-sn-glycerol 3-phosphate in the cytosol. diacylglycerol kinase (n-C14:1) (EC 2.7.1.107), no gene assigned.
- ATP + 1,2-Diacyl-sn-glycerol dihexadecanoyl => ADP + 1,2-dihexadecanoyl-sn-glycerol 3-phosphate in the cytosol. diacylglycerol kinase (n-C16:0) (EC 2.7.1.107), no gene assigned.
- ATP + 1,2-Diacyl-sn-glycerol dihexadec-9-enoyl => ADP + 1,2-dihexadec-9-enoyl-sn-glycerol 3-phosphate in the cytosol. diacylglycerol kinase (n-C16:1) (EC 2.7.1.107), no gene assigned.
- ATP + 1,2-Diacyl-sn-glycerol dioctadecanoyl => ADP + 1,2-dioctadecanoyl-sn-glycerol 3-phosphate in the cytosol. diacylglycerol kinase (n-C18:0) (EC 2.7.1.107), no gene assigned.
- ATP + 1,2-Diacyl-sn-glycerol dioctadec-11-enoyl => ADP + 1,2-dioctadec-11-enoyl-sn-glycerol 3-phosphate in the cytosol. diacylglycerol kinase (n-C18:1) (EC 2.7.1.107), no gene assigned.
- H2O + (2E)-Octadecenoyl-CoA => (S)-3-Hydroxyoctadecanoyl-CoA in the cytosol. 3-hydroxyacyl-CoA dehydratase (3-hydroxyoctadecanoyl-CoA) (EC 4.2.1.17), no gene assigned.
- ATP + CoA + H+ + Decanoate => PPi + AMP + Decanoyl-CoA in the cytosol. fatty-acid-CoA ligase (decanoate transport via vectoral Co-A coupling) (EC 6.2.1.3), no gene assigned.
- ATP + CoA + H+ + Hexanoate => PPi + AMP + Hexanoyl-CoA in the cytosol. fatty-acid-CoA ligase (hexanoate transport via vectoral Co-A coupling) (EC 6.2.1.3), no gene assigned.
- ATP + CoA + H+ + octanoate => PPi + AMP + Octanoyl-CoA in the cytosol. fatty-acid-CoA ligase (octanoate transport via vectoral Co-A coupling) (EC 6.2.1.3), no gene assigned.
- H2O + Glycerophosphoserine => L-Serine + Glycerol-3-phosphate in the cytosol. Glycerophosphodiester phosphodiesterase (Glycerophosphoserine) (EC 3.1.4.46), no gene assigned.
- L-Serine + CDP-diacylglycerol => CMP + phosphatidylserine (Ecoli) in the cytosol. Phosphatidylserine syntase (Ecoli) (EC 2.7.8.8), no gene assigned.
- H+ + phosphatidylserine (Ecoli) => CO2 + Phosphatidylethanolamine (Ecoli) in the cytosol. Phosphatidylserine decarboxylase (Ecoli) (EC 4.1.1.65), no gene assigned.
- L-Lactate + Ubiquinone-8 => Pyruvate + Ubiquinol-8 in the cytosol. L-Lactate dehydrogenase (ubiquinone) (EC 1.1.2.3), no gene assigned.
- L-Lactate + Menaquinone 8 => Pyruvate + Menaquinol 8 in the cytosol. L-Lactate dehydrogenase (menaquinone) (EC 1.1.2.3), no gene assigned.
- H2O + 1-Acyl-sn-glycero-3-phosphoethanolamine dodecanoyl => H+ + Glycerophosphoethanolamine + ddca in the cytosol. Lysophospholipase L1 (2-acylglycerophosphoethanolamine, n-C12:0) (periplasm) (EC 3.1.1.5), no gene assigned.
- H2O + 1-Acyl-sn-glycero-3-phosphoethanolamine tetradecanoyl => H+ + Glycerophosphoethanolamine + Myristic acid in the cytosol. Lysophospholipase L1 (2-acylglycerophosphoethanolamine, n-C14:0) (periplasm) (EC 3.1.1.5), no gene assigned.
- H2O + 1-Acyl-sn-glycero-3-phosphoethanolamine tetradec-7-enoyl => H+ + Glycerophosphoethanolamine + tetradecenoate in the cytosol. Lysophospholipase L1 (2-acylglycerophosphoethanolamine, n-C14:1) (periplasm) (EC 3.1.1.5), no gene assigned.
- H2O + 1-Acyl-sn-glycero-3-phosphoethanolamine hexadecanoyl => H+ + Palmitate + Glycerophosphoethanolamine in the cytosol. Lysophospholipase L1 (2-acylglycerophosphoethanolamine, n-C16:0) (periplasm) (EC 3.1.1.5), no gene assigned.
- H2O + 1-Acyl-sn-glycero-3-phosphoethanolamine hexadec-9-enoyl => H+ + Glycerophosphoethanolamine + hexadecenoate in the cytosol. Lysophospholipase L1 (2-acylglycerophosphoethanolamine, n-C16:1) (periplasm) (EC 3.1.1.5), no gene assigned.
- H2O + H+ + L-2-Lysophosphatidylethanolamine => Glycerophosphoethanolamine + ocdca in the cytosol. Lysophospholipase L1 (2-acylglycerophosphoethanolamine, n-C18:0) (periplasm) (EC 3.1.1.5), no gene assigned.
- H2O + L-2-Lysophosphatidylethanolamine => H+ + Glycerophosphoethanolamine + octadecenoate in the cytosol. Lysophospholipase L1 (2-acylglycerophosphoethanolamine, n-C18:1) (periplasm) (EC 3.1.1.5), no gene assigned.
- H2O + 1-Acyl-sn-glycero-3-phosphoglycerol dodecanoyl => H+ + ddca + Glycerophosphoglycerol in the cytosol. Lysophospholipase L1 (2-acylglycerophosphoglycerol, n-C12:0) (periplasm) (EC 3.1.1.5), no gene assigned.
- H2O + Glycerophosphoglycerol => Glycerol-3-phosphate + Glycerol in the cytosol. Glycerophosphodiester phosphodiesterase (Glycerophosphoglycerol) (EC 3.1.4.46), no gene assigned.
- H2O + 1-Acyl-sn-glycero-3-phosphoglycerol tetradecanoyl => H+ + Glycerophosphoglycerol + Myristic acid in the cytosol. Lysophospholipase L1 (2-acylglycerophosphoglycerol, n-C14:0) (periplasm) (EC 3.1.1.5), no gene assigned.
- H2O + 1-Acyl-sn-glycero-3-phosphoglycerol tetradec-7-enoyl => H+ + Glycerophosphoglycerol + tetradecenoate in the cytosol. Lysophospholipase L1 (2-acylglycerophosphoglycerol, n-C14:1) (periplasm) (EC 3.1.1.5), no gene assigned.
- H2O + 1-Acyl-sn-glycero-3-phosphoglycerol hexadecanoyl => H+ + Palmitate + Glycerophosphoglycerol in the cytosol. Lysophospholipase L1 (2-acylglycerophosphoglycerol, n-C16:0) (periplasm) (EC 3.1.1.5), no gene assigned.
- H2O + 1-Acyl-sn-glycero-3-phosphoglycerol hexadec-9-enoyl => H+ + Glycerophosphoglycerol + hexadecenoate in the cytosol. Lysophospholipase L1 (2-acylglycerophosphoglycerol, n-C16:1) (periplasm) (EC 3.1.1.5), no gene assigned.
- H2O + 1-Acyl-sn-glycero-3-phosphoglycerol octadecanoyl => H+ + ocdca + Glycerophosphoglycerol in the cytosol. Lysophospholipase L1 (2-acylglycerophosphoglycerol, n-C18:0) (periplasm) (EC 3.1.1.5), no gene assigned.
- H2O + 1-Acyl-sn-glycero-3-phosphoglycerol octadec-11-enoyl => H+ + Glycerophosphoglycerol + octadecenoate in the cytosol. Lysophospholipase L1 (2-acylglycerophosphoglycerol, n-C18:1) (periplasm) (EC 3.1.1.5), no gene assigned.
- H2O + 2-dodecanoyl-sn-glycerol 3-phosphate => H+ + Glycerol-3-phosphate + ddca in the cytosol. Lysophospholipase L2 (2-acylglycerophosphotidate, n-C12:0) (EC 3.1.1.5), no gene assigned.
- H2O + 2-tetradecanoyl-sn-glycerol 3-phosphate => H+ + Glycerol-3-phosphate + Myristic acid in the cytosol. Lysophospholipase L2 (2-acylglycerophosphotidate, n-C14:0) (EC 3.1.1.5), no gene assigned.
- H2O + 2-tetradec-7-enoyl-sn-glycerol 3-phosphate => H+ + Glycerol-3-phosphate + tetradecenoate in the cytosol. Lysophospholipase L2 (2-acylglycerophosphotidate, n-C14:1) (EC 3.1.1.5), no gene assigned.
- H2O + 2-hexadecanoyl-sn-glycerol 3-phosphate => H+ + Glycerol-3-phosphate + Palmitate in the cytosol. Lysophospholipase L2 (2-acylglycerophosphotidate, n-C16:0) (EC 3.1.1.5), no gene assigned.
- H2O + 2-hexadec-9-enoyl-sn-glycerol 3-phosphate => H+ + Glycerol-3-phosphate + hexadecenoate in the cytosol. Lysophospholipase L2 (2-acylglycerophosphotidate, n-C16:1) (EC 3.1.1.5), no gene assigned.
- H2O + 2-octadecanoyl-sn-glycerol 3-phosphate => H+ + Glycerol-3-phosphate + ocdca in the cytosol. Lysophospholipase L2 (2-acylglycerophosphotidate, n-C18:0) (EC 3.1.1.5), no gene assigned.
- H2O + 2-octadec-11-enoyl-sn-glycerol 3-phosphate => H+ + Glycerol-3-phosphate + octadecenoate in the cytosol. Lysophospholipase L2 (2-acylglycerophosphotidate, n-C18:1) (EC 3.1.1.5), no gene assigned.
- H2O + 2-Acyl-sn-glycero-3-phosphoethanolamine dodecanoyl => H+ + Glycerophosphoethanolamine + ddca in the cytosol. Lysophospholipase L2 (2-acylglycerophosphoethanolamine, n-C12:0) (EC 3.1.1.5), no gene assigned.
- H2O + 2-Acyl-sn-glycero-3-phosphoethanolamine tetradecanoyl => H+ + Glycerophosphoethanolamine + Myristic acid in the cytosol. Lysophospholipase L2 (2-acylglycerophosphoethanolamine, n-C14:0) (EC 3.1.1.5), no gene assigned.
- H2O + 2-Acyl-sn-glycero-3-phosphoethanolamine tetradec-7-enoyl => H+ + Glycerophosphoethanolamine + tetradecenoate in the cytosol. Lysophospholipase L2 (2-acylglycerophosphoethanolamine, n-C14:1) (EC 3.1.1.5), no gene assigned.
- H2O + 2-Acyl-sn-glycero-3-phosphoethanolamine (n-C16:0) => H+ + Palmitate + Glycerophosphoethanolamine in the cytosol. Lysophospholipase L2 (2-acylglycerophosphoethanolamine, n-C16:0) (EC 3.1.1.5), no gene assigned.
- H2O + 2-Acyl-sn-glycero-3-phosphoethanolamine hexadec-9-enoyl => H+ + Glycerophosphoethanolamine + hexadecenoate in the cytosol. Lysophospholipase L2 (2-acylglycerophosphoethanolamine, n-C16:1) (EC 3.1.1.5), no gene assigned.
- H2O + 2-Acyl-sn-glycero-3-phosphoethanolamine (n-C18:0) => H+ + Glycerophosphoethanolamine + ocdca in the cytosol. Lysophospholipase L2 (2-acylglycerophosphoethanolamine, n-C18:0) (EC 3.1.1.5), no gene assigned.
- H2O + 2-Acyl-sn-glycero-3-phosphoethanolamine octadec-11-enoyl => H+ + Glycerophosphoethanolamine + octadecenoate in the cytosol. Lysophospholipase L2 (2-acylglycerophosphoethanolamine, n-C18:1) (EC 3.1.1.5), no gene assigned.
- H2O + 2-Acyl-sn-glycero-3-phosphoglycerol dodecanoyl => H+ + ddca + Glycerophosphoglycerol in the cytosol. Lysophospholipase L2 (2-acylglycerophosphoglycerol, n-C12:0) (EC 3.1.1.5), no gene assigned.
- H2O + 2-Acyl-sn-glycero-3-phosphoglycerol tetradecanoyl => H+ + Glycerophosphoglycerol + Myristic acid in the cytosol. Lysophospholipase L2 (2-acylglycerophosphoglycerol, n-C14:0) (EC 3.1.1.5), no gene assigned.
- H2O + 2-Acyl-sn-glycero-3-phosphoglycerol tetradec-7-enoyl => H+ + Glycerophosphoglycerol + tetradecenoate in the cytosol. Lysophospholipase L2 (2-acylglycerophosphoglycerol, n-C14:1) (EC 3.1.1.5), no gene assigned.
- H2O + 2-Acyl-sn-glycero-3-phosphoglycerol hexadecanoyl => H+ + Palmitate + Glycerophosphoglycerol in the cytosol. Lysophospholipase L2 (2-acylglycerophosphoglycerol, n-C16:0) (EC 3.1.1.5), no gene assigned.
- H2O + 2-Acyl-sn-glycero-3-phosphoglycerol hexadec-9-enoyl => H+ + Glycerophosphoglycerol + hexadecenoate in the cytosol. Lysophospholipase L2 (2-acylglycerophosphoglycerol, n-C16:1) (EC 3.1.1.5), no gene assigned.
- H2O + 2-Acyl-sn-glycero-3-phosphoglycerol octadecanoyl => H+ + ocdca + Glycerophosphoglycerol in the cytosol. Lysophospholipase L2 (2-acylglycerophosphoglycerol, n-C18:0) (EC 3.1.1.5), no gene assigned.
- H2O + 2-Acyl-sn-glycero-3-phosphoglycerol octadec-11-enoyl => H+ + Glycerophosphoglycerol + octadecenoate in the cytosol. Lysophospholipase L2 (2-acylglycerophosphoglycerol, n-C18:1) (EC 3.1.1.5), no gene assigned.
- ATP + L-Lysine + H+ + tRNA(Lys) => PPi + AMP + L-Lysine-tRNA (Lys) in the cytosol. Lysyl-tRNA synthetase (EC 6.1.1.6), no gene assigned.
- H2O + two disacharide linked murein units, pentapeptide crosslinked tetrapeptide (A2pm->D-ala) (middle of chain) <=> Ala-Ala + two disacharide linked murein units, tripeptide crosslinked tetrapeptide (A2pm->D-ala) (middle of chain) in the cytosol. murein L,D-carboxypeptidase (murein5px4p) (periplasm) (EC 3.4.17.13), no gene assigned.
- H2O + two linked disacharide pentapeptide murein units (uncrosslinked, middle of chain) <=> Ala-Ala + two linked disacharide pentapeptide and tripeptide murein units (uncrosslinked, middle of chain) in the cytosol. murein L,D-carboxypeptidase (murein5p5p) (periplasm) (EC 3.4.17.13), no gene assigned.
- H2O + dIMP => Phosphate + H+ + Deoxyinosine in the cytosol. 5'-nucleotidase (dIMP) (EC 3.1.3.5), no gene assigned.
- H2O + dITP => Phosphate + H+ + dIDP in the cytosol. nucleoside-triphosphatase (dITP) (EC 3.6.1.15), no gene assigned.
- H2O + XTP => Phosphate + H+ + XDP in the cytosol. nucleoside-triphosphatase (XTP) (EC 3.6.1.15), no gene assigned.
- H2O + GTP => H+ + Guanosine + Triphosphate in the cytosol. Nucleoside triphosphate tripolyhydrolase (EC 3.1.5.1), no gene assigned.
- ATP + Phosphate + H+ <=> ADP + PPi in the cytosol. polyphosphate kinase (EC 2.7.4.1), no gene assigned.
- H2O + UDP-N-acetylglucosamine => UMP + N-Acetyl-D-glucosamine1-phosphate in the cytosol. UDP-N-acetyl-D-glucosamine pyrophosphohydrolase (periplasm) (EC 3.6.1.45), no gene assigned.
- H2O + N-Acetyl-D-glucosamine1-phosphate => Phosphate + H+ + N-Acetyl-D-glucosamine in the cytosol. N-acetyl-D-glucosamine 1-phosphatase (periplasm) (EC 3.1.3.10), no gene assigned.
- UTP + N-Acetyl-D-glucosamine1-phosphate <=> PPi + UDP-N-acetyl-D-galactosamine in the cytosol. UDP-N-acetylglucosamine diphosphorylase (EC 2.7.7.23), no gene assigned.
- H2O + UDP-N-acetyl-D-galactosamine => UMP + N-Acetyl-D-galactosamine 1-phosphate in the cytosol. UDP-N-acetyl-D-galactosamine pyrophosphohydrolase (periplasm) (EC 3.6.1.45), no gene assigned.
- H2O + N-Acetyl-D-galactosamine 1-phosphate => Phosphate + H+ + N-Acetyl-D-chondrosamine in the cytosol. N-acetyl-D-galactosamine 1-phosphatase (periplasm) (EC 3.1.3.10), no gene assigned.
- H2O + UDP-galactose => UMP + D-Galactose 1-phosphate in the cytosol. UDPgalactose pyrophosphohydrolase (EC 3.6.1.45), no gene assigned.
- H2O + D-Galactose 1-phosphate => Phosphate + H+ + Galactose in the cytosol. D-galactose 1-phosphatase (EC 3.1.3.10), no gene assigned.
- H2O + UDPglucuronate => UMP + D-Glucuronate 1-phosphate in the cytosol. UDP-D-glucuronate pyrophosphohydrolase (periplasm) (EC 3.6.1.45), no gene assigned.
- NADH + H+ + L-Sorbose => NAD + D-Gulitol in the cytosol. L-sorbitol dehydrogenase (L-sorbose-producing) (EC 1.1.1.14), no gene assigned.
- Amylose <=> Glycogen in the cytosol. 1,4-alpha-glucan branching enzyme (EC 2.4.1.18), no gene assigned.
- Phosphate + H+ + Glycogen <=> Glucose-1-phosphate + glycogen(n-1) in the cytosol. cpd00155 phosphorylase (EC 2.4.1.1), no gene assigned.
- Phosphate + H+ + branching glycogen <=> Glucose-1-phosphate + glycogen(n-1)branch in the cytosol. glycogen phosphorylase (EC 2.4.1.1), no gene assigned.
- ADPglucose + glycogen(n-1) <=> ADP + Glycogen in the cytosol. glycogen synthase (ADPGlc) (EC 2.4.1.21), no gene assigned.
- Glycogen <=> branching glycogen in the cytosol. 1,4-alpha-glucan branching enzyme (glycogen -> bglycogen) (EC 2.4.1.18), no gene assigned.
- UDP-glucose + glycogen(n-1) <=> UDP + Glycogen in the cytosol. glycogen synthase (UDPGlc) (EC 2.4.1.11), no gene assigned.
- ATP + CoA + H+ + hexacosanoate => PPi + AMP + Hexacosanoyl-CoA in the cytosol. fatty-acid--CoA ligase (n-C26:0), peroxisomal (EC 6.2.1.3), no gene assigned.
- ATP + CoA + H+ + tetracosanoate => PPi + AMP + Lignoceroyl-CoA in the cytosol. fatty-acid--CoA ligase (n-C24:0), peroxisomal (EC 6.2.1.3), no gene assigned.
- ATP + CoA + H+ + octadecynoate => PPi + AMP + Octadecynoyl-CoA in the cytosol. fatty-acid--CoA ligase (octadecynoate) (EC 6.2.1.3), no gene assigned.
- H2O + trans-Hexacos-2-enoyl-CoA <=> (S)-3-Hydroxyhexacosyl-CoA in the cytosol. 3-hydroxyacyl-CoA dehydratase (3-hydroxyhexacosyl-CoA), peroxisomal (EC 4.2.1.17), no gene assigned.
- H2O + dGTP => Phosphate + H+ + dGDP in the cytosol. nucleoside-triphosphatase (dGTP) (EC 3.6.1.15), no gene assigned.
- H+ + 3-Phosphoglycerate + dGTP <=> 1,3-Bisphospho-D-glycerate + dGDP in the cytosol. rxn90002 (EC 2.7.2.3), no gene assigned.
- H+ + dATP + 3-Phosphoglycerate <=> dADP + 1,3-Bisphospho-D-glycerate in the cytosol. rxn90003 (EC 2.7.2.3), no gene assigned.
- GDP + GTP <=> Phosphate + H+ + GppppG in the cytosol. ATP adenylyltransferase (EC 2.7.7.53), no gene assigned.
- Phosphate + H+ + P1-(5'-adenosyl),P4-(5'-guanosyl) tetraphosphate => ADP + GTP in the cytosol. ATP adenylyltransferase (EC 2.7.7.53), no gene assigned.
- CTP + Mevalonic acid => CDP + 5-phosphomevalonate in the cytosol. mevalonate kinase (ctp) (EC 2.7.1.36), no gene assigned.
- AIR => Phosphate + Glycolaldehyde + Toxopyrimidine in the cytosol. 4-amino-5-hydroxymethyl-2-methylpyrimidine synthetase, no gene assigned.
- S-Adenosyl-L-methionine + Cytosine => S-Adenosyl-homocysteine + H+ + 5-Methylcytosine in the cytosol. cytosine 5-methyltransferase (EC 2.1.1.37), no gene assigned.
- 2,3-Dihydroxy-3-methylvalerate => H2O + (R)-2-Oxo-3-methylpentanoate in the cytosol. dihydroxy-acid dehydratase (2,3-dihydroxy-3-methylpentanoate) (EC 4.2.1.9), no gene assigned.
- Starch <=> Dextrin in the cytosol. alpha-amylase (EC 3.2.1.1), no gene assigned.
- 2 H2O + Arabinan <=> 3 L-Arabinose in the cytosol. alpha-N-arabinofuranosidase (EC 3.2.1.55), no gene assigned.
- H2O + Salicin-6P => D-glucose-6-phosphate + Saligenin in the cytosol. Salicin 6-phosphate glucohydrolase (EC 3.2.1.86), no gene assigned.
- H2O + 1,4-beta-D-Xylan <=> Xylose in the cytosol. xylan 1,4-beta-xylosidase (EC 3.2.1.37), no gene assigned.
- 11 NADPH + 16 H+ + 6 Malonyl-CoA + 2-Methylbutyryl-CoA <=> 5 H2O + 11 NADP + 7 CoA + 6 CO2 + Fatty acid (Anteiso-C17:1) in the cytosol. b-ketoacyl synthetase (Anteiso-C17:1) (EC 2.3.1.41), no gene assigned.
- ATP + CoA + Fatty acid (Anteiso-C17:1) => PPi + AMP + Anteiso-C17:1 CoA in the cytosol. fatty-acid--CoA ligase (anteiso-C17:1) (EC 6.2.1.3), no gene assigned.
- 11 NADPH + 16 H+ + 6 Malonyl-CoA + Isobutyryl-CoA <=> 5 H2O + 11 NADP + 7 CoA + 6 CO2 + Fatty acid (Iso-C16:1) in the cytosol. b-ketoacyl synthetase (Iso-C16:1) (EC 2.3.1.41), no gene assigned.
- ATP + CoA + Fatty acid (Iso-C16:1) => PPi + AMP + Iso-C16:1 CoA in the cytosol. fatty-acid--CoA ligase (Iso-C16:1) (EC 6.2.1.3), no gene assigned.
- 11 NADPH + 16 H+ + 6 Malonyl-CoA + Isovaleryl-CoA <=> 5 H2O + 11 NADP + 7 CoA + 6 CO2 + Fatty acid (Iso-C17:1) in the cytosol. b-ketoacyl synthetase (Iso-C17:1) (EC 2.3.1.41), no gene assigned.
- ATP + CoA + Fatty acid (Iso-C17:1) => PPi + AMP + Iso-C17:1 CoA in the cytosol. fatty-acid--CoA ligase (Iso-C17:1) (EC 6.2.1.3), no gene assigned.
- H2O + CMP + H+ => NH3 + UMP in the cytosol. dCMP deaminase (CMP) (EC 3.5.4.12), no gene assigned.
- NAD + GTP => NADP + GDP in the cytosol. NAD kinase (GTP) (EC 2.7.1.23), no gene assigned.
- NAD + dGTP => NADP + dGDP in the cytosol. NAD kinase (dGTP) (EC 2.7.1.23), no gene assigned.
- NAD + TTP => NADP + dTDP in the cytosol. NAD kinase (dTTP) (EC 2.7.1.23), no gene assigned.
- H2O + Phosphatidylglycerophosphate => Phosphate + H+ + Phospatidylglycerol (Ecoli) in the cytosol. Phosphatidylglycerol phosphate phosphatase (Ecoli) (EC 3.1.3.27), no gene assigned.
- 45 CDPglycerol + N-Acetyl-beta-D-mannosaminyl-1,4-N-acetyl-D- glucosaminyldiphosphoundecaprenol => 45 CMP + Prenol-45n teichoic acid in the cytosol. CDP-glycerol:poly(glycerophosphate) glycerophosphotransferase (EC 2.7.8.12), no gene assigned.
- 45 UDP-glucose + Prenol-45n teichoic acid => 45 UDP + Prenol-45n teichoic acid-glucose substituted in the cytosol. Poly(glycerol-phosphate) alpha-glucosyltransferase (EC 2.4.1.52), no gene assigned.
- CO2 + Diisoheptadecanoylphosphatidylethanolamine => 2 H+ + Diisoheptadecanoylphosphatidylserine in the cytosol. isoheptadecanoyl-phosphatidylserine decarboxylase (EC 4.1.1.65), no gene assigned.
- CO2 + Dianteisoheptadecanoylphosphatidylethanolamine => 2 H+ + Dianteisoheptadecanoylphosphatidylserine in the cytosol. anteisoheptadecanoyl-phosphatidylserine decarboxylase (EC 4.1.1.65), no gene assigned.
- CO2 + Diisotetradecanoylphosphatidylethanolamine => 2 H+ + Diisotetradecanoylphosphatidylserine in the cytosol. isotetradecanoyl-phosphatidylserine decarboxylase (EC 4.1.1.65), no gene assigned.
- CO2 + Diisopentadecanoylphosphatidylethanolamine => 2 H+ + Diisopentadecanoylphosphatidylserine in the cytosol. isopentadecanoyl-phosphatidylserine decarboxylase (EC 4.1.1.65), no gene assigned.
- CO2 + Dianteisopentadecanoylphosphatidylethanolamine => 2 H+ + Dianteisopentadecanoylphosphatidylserine in the cytosol. anteisopentadecanoyl-phosphatidylserine decarboxylase (EC 4.1.1.65), no gene assigned.
- CO2 + Diisohexadecanoylphosphatidylethanolamine => 2 H+ + Diisohexadecanoylphosphatidylserine in the cytosol. isohexadecanoyl-phosphatidylserine decarboxylase (EC 4.1.1.65), no gene assigned.
- ATP + 1,2-Diisoheptadecanoyl-sn-glycerol => ADP + 1,2-diisoheptadecanoyl-sn-glycerol 3-phosphate in the cytosol. isoheptadecanoyl-Diacylglycerol kinase (EC 2.7.1.107), no gene assigned.
- ATP + 1,2-Dianteisoheptadecanoyl-sn-glycerol => ADP + 1,2-dianteisoheptadecanoyl-sn-glycerol 3-phosphate in the cytosol. anteisoheptadecanoyl-Diacylglycerol kinase (EC 2.7.1.107), no gene assigned.
- ATP + 1,2-Diisotetradecanoyl-sn-glycerol => ADP + 1,2-diisotetradecanoyl-sn-glycerol 3-phosphate in the cytosol. isotetradecanoyl-Diacylglycerol kinase (EC 2.7.1.107), no gene assigned.
- ATP + 1,2-Diisopentadecanoyl-sn-glycerol => ADP + 1,2-diisopentadecanoyl-sn-glycerol 3-phosphate in the cytosol. isopentadecanoyl-Diacylglycerol kinase (EC 2.7.1.107), no gene assigned.
- ATP + 1,2-Dianteisopentadecanoyl-sn-glycerol => ADP + 1,2-dianteisopentadecanoyl-sn-glycerol 3-phosphate in the cytosol. anteisopentadecanoyl-Diacylglycerol kinase (EC 2.7.1.107), no gene assigned.
- ATP + 1,2-Diisohexadecanoyl-sn-glycerol => ADP + 1,2-diisohexadecanoyl-sn-glycerol 3-phosphate in the cytosol. isohexadecanoyl-Diacylglycerol kinase (EC 2.7.1.107), no gene assigned.
- 24 CDPglycerol + Diglucosyl-1,2 dipalmitoylglycerol => 24 CMP + Palmitoyllipoteichoic acid (n=24), linked, unsubstituted in the cytosol. palmitoyl-lipoteichoic acid synthesis (n=24), linked, unsubstituted (EC 2.7.8.12), no gene assigned.
- 24 UDP-glucose + Palmitoyllipoteichoic acid (n=24), linked, unsubstituted => 24 UDP + Palmitoyllipoteichoic acid (n=24), linked, glucose substituted in the cytosol. palmitoyl-lipoteichoic acid synthesis (n=24), linked, glucose substituted (EC 2.4.1.52), no gene assigned.
- 24 CDPglycerol + Diglucosyl-1,2 dimyristoylglycerol => 24 CMP + Myristoyllipoteichoic acid (n=24), linked, unsubstituted in the cytosol. myristoyl-lipoteichoic acid synthesis (n=24), linked, unsubstituted (EC 2.7.8.12), no gene assigned.
- 24 UDP-glucose + Myristoyllipoteichoic acid (n=24), linked, unsubstituted => 24 UDP + Myristoyllipoteichoic acid (n=24), linked, glucose substituted in the cytosol. myristoyl-lipoteichoic acid synthesis (n=24), linked, glucose substituted (EC 2.4.1.52), no gene assigned.
- 24 CDPglycerol + Diglucosyl-1,2 distearoylglycerol => 24 CMP + Stearoyllipoteichoic acid (n=24), linked, unsubstituted in the cytosol. stearoyl-lipoteichoic acid synthesis (n=24), linked, unsubstituted (EC 2.7.8.12), no gene assigned.
- 24 UDP-glucose + Stearoyllipoteichoic acid (n=24), linked, unsubstituted => 24 UDP + Stearoyllipoteichoic acid (n=24), linked, glucose substituted in the cytosol. stearoyl-lipoteichoic acid synthesis (n=24), linked, glucose substituted (EC 2.4.1.52), no gene assigned.
- 24 CDPglycerol + Diglucosyl-1,2 diisoheptadecanoylglycerol => 24 CMP + Isoheptadecanoyllipoteichoic acid (n=24), linked, unsubstituted in the cytosol. isoheptadecanoyl-lipoteichoic acid synthesis (n=24), linked, unsubstituted (EC 2.7.8.12), no gene assigned.
- 24 UDP-glucose + Isoheptadecanoyllipoteichoic acid (n=24), linked, unsubstituted => 24 UDP + Isoheptadecanoyllipoteichoic acid (n=24), linked, glucose substituted in the cytosol. isoheptadecanoyl-lipoteichoic acid synthesis (n=24), linked, glucose substituted (EC 2.4.1.52), no gene assigned.
- 24 CDPglycerol + Diglucosyl-1,2 dianteisoheptadecanoylglycerol => 24 CMP + Anteisoheptadecanoyllipoteichoic acid (n=24), linked, unsubstituted in the cytosol. anteisoheptadecanoyl-lipoteichoic acid synthesis (n=24), linked, unsubstituted (EC 2.7.8.12), no gene assigned.
- 24 UDP-glucose + Anteisoheptadecanoyllipoteichoic acid (n=24), linked, unsubstituted => 24 UDP + Anteisoheptadecanoyllipoteichoic acid (n=24), linked, glucose substituted in the cytosol. anteisoheptadecanoyl-lipoteichoic acid synthesis (n=24), linked, glucose substituted (EC 2.4.1.52), no gene assigned.
- 24 CDPglycerol + Diglucosyl-1,2 diisotetradecanoylglycerol => 24 CMP + Isotetradecanoyllipoteichoic acid (n=24), linked, unsubstituted in the cytosol. isotetradecanoyl-lipoteichoic acid synthesis (n=24), linked, unsubstituted (EC 2.7.8.12), no gene assigned.
- 24 UDP-glucose + Isotetradecanoyllipoteichoic acid (n=24), linked, unsubstituted => 24 UDP + Isotetradecanoyllipoteichoic acid (n=24), linked, glucose substituted in the cytosol. isotetradecanoyl-lipoteichoic acid synthesis (n=24), linked, glucose substituted (EC 2.4.1.52), no gene assigned.
- 24 CDPglycerol + Diglucosyl-1,2 diisopentadecanoylglycerol => 24 CMP + Isopentadecanoyllipoteichoic acid (n=24), linked, unsubstituted in the cytosol. isopentadecanoyl-lipoteichoic acid synthesis (n=24), linked, unsubstituted (EC 2.7.8.12), no gene assigned.
- 24 UDP-glucose + Isopentadecanoyllipoteichoic acid (n=24), linked, unsubstituted => 24 UDP + Isopentadecanoyllipoteichoic acid (n=24), linked, glucose substituted in the cytosol. isopentadecanoyl-lipoteichoic acid synthesis (n=24), linked, glucose substituted (EC 2.4.1.52), no gene assigned.
- 24 CDPglycerol + Diglucosyl-1,2 dianteisopentadecanoylglycerol => 24 CMP + Anteisopentadecanoyllipoteichoic acid (n=24), linked, unsubstituted in the cytosol. anteisopentadecanoyl-lipoteichoic acid synthesis (n=24), linked, unsubstituted (EC 2.7.8.12), no gene assigned.
- 24 UDP-glucose + Anteisopentadecanoyllipoteichoic acid (n=24), linked, unsubstituted => 24 UDP + Anteisopentadecanoyllipoteichoic acid (n=24), linked, glucose substituted in the cytosol. anteisopentadecanoyl-lipoteichoic acid synthesis (n=24), linked, glucose substituted (EC 2.4.1.52), no gene assigned.
- 24 CDPglycerol + Diglucosyl-1,2 diisohexadecanoylglycerol => 24 CMP + Isohexadecanoyllipoteichoic acid (n=24), linked, unsubstituted in the cytosol. isohexadecanoyl-lipoteichoic acid synthesis (n=24), linked, unsubstituted (EC 2.7.8.12), no gene assigned.
- 24 UDP-glucose + Isohexadecanoyllipoteichoic acid (n=24), linked, unsubstituted => 24 UDP + Isohexadecanoyllipoteichoic acid (n=24), linked, glucose substituted in the cytosol. isohexadecanoyl-lipoteichoic acid synthesis (n=24), linked, glucose substituted (EC 2.4.1.52), no gene assigned.
- S-Adenosyl-L-methionine + tRNA guanine => S-Adenosyl-homocysteine + H+ + tRNA containing N1-methylguanine in the cytosol. S-Adenosyl-L-methionine:tRNA (guanine-N1-)-methyltransferase (EC 2.1.1.31), no gene assigned.
- S-Adenosyl-L-methionine + tRNA guanine => S-Adenosyl-homocysteine + tRNA containing N7-methylguanine in the cytosol. S-Adenosyl-L-methionine:tRNA (guanine-N7-)-methyltransferase (EC 2.1.1.33), no gene assigned.
- H2O + Penicillin G => H+ + Benzylpenicilloic acid in the cytosol. rxn11599 (EC 3.5.2.6), no gene assigned.
- NAD + 4-(Phosphonooxy)-threonine <=> NADH + CO2 + 3-Amino-2-oxopropyl phosphate in the cytosol. 4-(phosphonooxy)threonine:NAD oxidoreductase (EC 1.1.1.262), no gene assigned.
- Fe2+ + Protoporphyrin <=> Heme + 2 H+ in the cytosol. ferrochelatase, no gene assigned.
- PPi + AICAR <=> PRPP + C04051 in the cytosol. adenine phosphoribosyltransferase (EC 2.4.2.7), no gene assigned.
- H2O + Crotonyl-CoA <=> 3-Hydroxybutyryl-CoA in the cytosol. 3-Hydroxybutyryl-CoA-hydratase, no gene assigned.
- NAD + 3-Hydroxybutyryl-CoA <=> NADH + H+ + Acetoacetyl-CoA in the cytosol. 3-Hydroxybutyryl-CoA-reductase, no gene assigned.
- NADP + H+ + ferrodoxin (reduced form 4:2) <=> NADPH + ferrodoxin (oxidized form 4:2) in the cytosol. ferredoxin-NADP reductase (EC 1.18.1.2), no gene assigned.
- L-Lactate + Menaquinone 7 => Pyruvate + mql7 in the cytosol. L-Lactate dehydrogenase (menaquinone-7) (EC 1.1.2.3), no gene assigned.
- L-Lactate + methylmenaquinone 7 => Pyruvate + methymenaquinol 7 in the cytosol. L-Lactate dehydrogenase (methylmenaquinone-7) (EC 1.1.2.3), no gene assigned.
- 2 Undecaprenyl-diphospho-N-acetylmuramoyl--N-acetylglucosamine-L-ala-D-glu-meso-2-6-diaminopimeloyl-D-ala-D-ala => 2 H+ + 2 Bactoprenyl diphosphate + two linked disacharide pentapeptide murein units (uncrosslinked, middle of chain) in the cytosol. Peptidoglycan subunit synthesis, no gene assigned.
- ATP + N-Acetyl-D-hexosamine <=> ADP + N-Acetyl-alpha-D-hexosamine 1-phosphate in the cytosol. ATP:N-acetyl-D-hexosamine 1-phosphotransferase (EC 2.7.1.162), no gene assigned.
- ATP + tRNA uridine + C15812 <=> PPi + AMP + C15811 + tRNA containing s2U in the cytosol. [enzyme]-S-sulfanylcysteine:tRNA-uridine sulfurtransferase(ATP-hydrolysing) (EC 2.8.1.4), no gene assigned.
- 2 H+ + 2 Cytochrome c2+ + Nitrate => H2O + Nitrite + 2 Cytochrome c3+ in the cytosol. Nitrite:(acceptor) oxidoreductase (EC 1.7.99.4), no gene assigned.
- H2O + N-Acyl-L-homoserine lactone <=> N-Acyl-L-homoserine in the cytosol. N-acyl-L-homoserine-lactone lactonohydrolase (EC 3.1.1.81), no gene assigned.
- ATP + Protein tyrosine => ADP + Protein tyrosine phosphate in the cytosol. ATP:[protein]-L-tyrosine O-phosphotransferase (receptor-type) (EC 2.7.10.1, 2.7.10.2, 2.7.12.1, 2.7.12.2), no gene assigned.
- H2O + Protein tyrosine phosphate => Phosphate + H+ + Protein tyrosine in the cytosol. Protein-tyrosine-phosphate phosphohydrolase (EC 3.1.3.48), no gene assigned.
- Dolichyl phosphate + O-D-Mannosylprotein => H+ + Protein + Dolichyl phosphate D-mannose in the cytosol. Dolichyl-phosphate-D-mannose:protein O-D-mannosyltransferase (EC 2.4.1.109), no gene assigned.
- Protein serine + Dolichyl phosphate D-mannose <=> Dolichyl phosphate + O-D-Mannosylprotein in the cytosol. Dolichyl-phosphate-D-mannose:protein O-D-mannosyltransferase (EC 2.4.1.109), no gene assigned.
- NADPH + H+ + flavodoxin (oxidized) <=> NADP + flavodoxin (reduced) in the cytosol. flavodoxin reductase (NADPH) (EC 1.18.1.2), no gene assigned.
- ATP + flavodoxin (reduced) <=> H2O + dATP + flavodoxin (oxidized) in the cytosol. ribonucleoside-triphosphate reductase (ATP) (flavodoxin), no gene assigned.
- CTP + flavodoxin (reduced) <=> H2O + dCTP + flavodoxin (oxidized) in the cytosol. ribonucleoside-triphosphate reductase (CTP) (flavodoxin), no gene assigned.